Carbohydrate-active enzymes of one genome, by CAZy family (locus or protein name [GenBank protein]).
Glycoside Hydrolases (GH) in 40 proteins; GlycosylTransferases (GT) in 47 proteins; Polysaccharide Lyases (PL) in 1 proteins; Carbohydrate Esterases (CE) in 4 proteins; Carbohydrate-Binding Modules (CBM) in 6 proteins

GH1 (1): CFBP6623_16060 [QCL90750.1]
GH2 (2): CFBP6623_06420 [QCL88805.1]; CFBP6623_12320 [QCL89842.1]
GH3 (1): CFBP6623_07310 (NagZ) [QCL88961.1]
GH4 (2): CFBP6623_23990 [QCL92175.1]; CFBP6623_24015 [QCL92180.1]
GH8 (1): CFBP6623_16775 [QCL90877.1]
GH10 (1): CFBP6623_11140 [QCL89645.1]
GH13 (3): CFBP6623_01320 [QCL87899.1]; CFBP6623_19855 (AmyA) [QCL91445.1]; CFBP6623_10505 [QCL89536.1]
GH16 (2): CFBP6623_20730 [QCL91596.1]; CFBP6623_18075 [QCL91118.1]
GH20 (1): CFBP6623_12425 [QCL89860.1]
GH23 (4): CFBP6623_09575 [QCL89373.1]; CFBP6623_15560 [QCL90659.1]; CFBP6623_09600 [QCL89377.1]; CFBP6623_03690 [QCL90431.1]
GH25 (2): CFBP6623_09615 [QCL90514.1]; CFBP6623_14770 [QCL90281.1]
GH26 (1): CFBP6623_16800 [QCL90882.1]
GH31 (1): CFBP6623_16580 [QCL90844.1]
GH32 (1): CFBP6623_03245 [QCL88244.1]
GH33 (1): CFBP6623_19370 [QCL91352.1]
GH51 (1): CFBP6623_15620 [QCL90670.1]
GH102 (1): CFBP6623_13670 [QCL90091.1]
GH103 (4): CFBP6623_14080 [QCL90582.1]; CFBP6623_19050 [QCL91293.1]; CFBP6623_11800 [QCL89754.1]; CFBP6623_09620 [QCL89379.1]
GH105 (1): CFBP6623_15765 [QCL90696.1]
GH108 (1): CFBP6623_05960 [QCL88722.1]
GH154 (1): CFBP6623_15640 [QCL90674.1]
GH163 (1): CFBP6623_18010 [QCL91106.1]
GHnc (2): CFBP6623_11575 [QCL89713.1]; CFBP6623_01210 [QCL90392.1]
GT1 (2): CFBP6623_12405 [QCL89856.1]; CFBP6623_12395 [QCL89855.1]
GT2 (13): CFBP6623_00655 [QCL90380.1]; CFBP6623_11150 [QCL89647.1]; CFBP6623_18045 [QCL91113.1]; CFBP6623_11145 [QCL89646.1]; CFBP6623_20755 [QCL91601.1]; CFBP6623_16785 (BcsA) [QCL90879.1]; CFBP6623_10105 [QCL89467.1]; CFBP6623_20715 [QCL91593.1]; CFBP6623_20710 [QCL91592.1]; CFBP6623_18030 [QCL91110.1]; CFBP6623_20720 [QCL91594.1]; CFBP6623_16810 [QCL90884.1]; CFBP6623_20745 [QCL91599.1]
GT2+GT2+GT4 (1): CFBP6623_23650 [QCL92110.1]
GT4 (9): CFBP6623_23630 [QCL92108.1]; CFBP6623_04740 [QCL88503.1]; CFBP6623_12400 (fragment) [QCL90562.1]; CFBP6623_09925 [QCL89435.1]; CFBP6623_10515 [QCL89537.1]; CFBP6623_18040 [QCL91112.1]; CFBP6623_23615 [QCL92105.1]; CFBP6623_12360 [QCL89849.1]; CFBP6623_01645 [QCL87956.1]
GT5 (1): CFBP6623_20840 (GlgA) [QCL91613.1]
GT19 (1): CFBP6623_05475 [QCL88634.1]
GT21 (1): CFBP6623_07895 [QCL89067.1]
GT25 (2): CFBP6623_07860 [QCL89060.1]; CFBP6623_09340 [QCL89331.1]
GT26 (1): CFBP6623_11160 [QCL90541.1]
GT28 (1): CFBP6623_09495 (MurG) [QCL89358.1]
GT30 (1): CFBP6623_01850 [QCL87993.1]
GT32 (1): CFBP6623_12370 [QCL90561.1]
GT35 (1): CFBP6623_20855 [QCL91616.1]
GT51 (5): CFBP6623_03185 [QCL88233.1]; CFBP6623_14140 [QCL90172.1]; CFBP6623_18610 (PbpC) [QCL92409.1]; CFBP6623_05250 [QCL88597.1]; CFBP6623_13055 (MtgA) [QCL89980.1]
GT84+GH189+GH94 (1): CFBP6623_13105 [QCL89990.1]
GT119 (1): CFBP6623_09500 (FtsW) [QCL89359.1]
GT121 (1): CFBP6623_00670 [QCL87787.1]
GTnc (3): CFBP6623_20725 [QCL91595.1]; CFBP6623_01985 [QCL88018.1]; CFBP6623_01285 [QCL87893.1]
PL15 (1): CFBP6623_22085 [QCL91822.1]
CE4 (2): CFBP6623_11415 [QCL89686.1]; CFBP6623_10675 (PuuE) [QCL89564.1]
CE9 (1): CFBP6623_12485 (NagA) [QCL89872.1]
CE11 (1): CFBP6623_09450 [QCL89350.1]
CBM48+GH13 (2): CFBP6623_20830 (GlgX) [QCL91611.1]; CFBP6623_20850 (GlgB) [QCL91615.1]
CBM50 (3): CFBP6623_03900 [QCL88355.1]; CFBP6623_19005 [QCL91286.1]; CFBP6623_13810 (LysM) [QCL90118.1]
CBM50+CBM50 (1): CFBP6623_07265 [QCL88953.1]

Name of this entry: Agrobacterium tumefaciens CFBP6623.